EMBL GEMs Clostridium oryzae DSM 28571: Energy Metabolism
Organism: Clostridium oryzae DSM 28571
5 reactions and 5 genes.
The model file names no subsystems; reactions are grouped by the subsystem or pathway that their identifiers have in BiGG, VMH, KEGG or MetaCyc, so a group may be only a fragment of its pathway.

1. Quinon:iron(III) oxidoreductase
   2 Fe3+ [extracellular space] + Ubiquinol [cytosol] => 2 Fe2+ [extracellular space] + 2 H+ [extracellular space] + Ubiquinone [cytosol]

2. NADH dehydrogenase
   3 H+ [cytosol] + Nicotinamide adenine dinucleotide - reduced [cytosol] + Ubiquinone [cytosol] => Nicotinamide adenine dinucleotide [cytosol] + 2 H+ [extracellular space] + Ubiquinol [cytosol]
   Genes: WP_079424239.1

3. Succinate dehydrogenase cytochrome b
   Flavin adenine dinucleotide reduced + Ubiquinone => Flavin adenine dinucleotide oxidized + Ubiquinol  (cytosol)
   Genes: WP_079423229.1

4. Rubredoxin oxidoreductase
   Nicotinamide adenine dinucleotide - reduced + 2 Rubredoxin oxidized => H+ + Nicotinamide adenine dinucleotide + 2 Rubredoxin reduced  (cytosol)
   Genes: WP_079426389.1 and WP_079426982.1

5. Rubredoxin oxygen reductase
   4 H+ + O2 + 4 Rubredoxin reduced => 2 H2O + 4 Rubredoxin oxidized  (cytosol)
   Genes: WP_079426982.1 and WP_079428406.1

Genes: WP_079424239.1, WP_079426389.1, WP_079426982.1, WP_079428406.1, WP_079423229.1